Organism: Cucumis sativus L.
Source: MapMan bin assignment (PLAZA 5.0)

Genes assigned to this bin (1):
- CsaV3_2G013780

MapMan bin: Phytohormone action > strigolactone > biosynthesis > carotenoid isomerase (DWARF27)
Identifier: 11.9.1.1
Parent bin: Phytohormone action > strigolactone > biosynthesis
